Mannan Metabolism in Saccharomonospora viridis DSM 43017
Subsystem of EMBL GEMs Saccharomonospora viridis DSM 43017, a genome-scale metabolic model of Saccharomonospora viridis DSM 43017. It holds 3 reactions and 1 gene.
The model file names no subsystems; reactions are grouped by the subsystem or pathway that their identifiers have in BiGG, VMH, KEGG or MetaCyc, so a group may be only a fragment of its pathway.

reaction | equation | compartment | EC | gene rule | PMID
Mannase | H2O + Mannotetraose -> D-Mannose + Mannotriose (beta-1,4) | cytosol | - | WP_041323400.1 | -
Mannase | H2O + Mannotriose (beta-1,4) -> D-Mannose + Mannobiose (beta-1,4) | cytosol | - | WP_041323400.1 | -
Mannase | H2O + Mannobiose (beta-1,4) -> 2 D-Mannose | cytosol | - | WP_041323400.1 | -